Organism: Lupinus albus
Source: MapMan bin assignment (PLAZA 5.0)

Genes assigned to this bin (7):
Lalb_Chr01g0018081, Lalb_Chr14g0374921, Lalb_Chr02g0154841, Lalb_Chr02g0153221, Lalb_Chr22g0350061, Lalb_Chr06g0172451, Lalb_Chr19g0137571

MapMan bin: Cytoskeleton organisation > microtubular network > Kinesin microtubule-based motor protein activities > motor protein (Kinesin-5)
Identifier: 20.1.3.4
Parent bin: Cytoskeleton organisation > microtubular network > Kinesin microtubule-based motor protein activities
